L-tryptophan biosynthesis in Mycolicibacterium psychrotolerans

Class: Amino-acid biosynthesis. Proteins placed by automatic annotation (unreviewed entries).

Sub-pathway: L-tryptophan from chorismate
Step 1 of 5: anthranilate synthase (EC 4.1.3.27). Genes: trpE (MPSYJ_38790, A0A7I7MDS5)
  chorismate + L-glutamine = anthranilate + pyruvate + L-glutamate + H(+) [RHEA:21732]
Step 3 of 5: phosphoribosylanthranilate isomerase (EC 5.3.1.24); 1-(5-phosphoribosyl)-5-[(5-phosphoribosylamino)methylideneamino]imidazole-4-carboxamide isomerase (EC 5.3.1.16). Genes: priA_1 (MPSYJ_38840, A0A7I7MFU7)
  N-(5-phospho-beta-D-ribosyl)anthranilate = 1-(2-carboxyphenylamino)-1-deoxy-D-ribulose 5-phosphate [RHEA:21540]
  1-(5-phospho-beta-D-ribosyl)-5-[(5-phospho-beta-D-ribosylamino)methylideneamino]imidazole-4-carboxamide = 5-[(5-phospho-1-deoxy-D-ribulos-1-ylimino)methylamino]-1-(5-phospho-beta-D-ribosyl)imidazole-4-carboxamide [RHEA:15469]
Step 4 of 5: indole-3-glycerol-phosphate synthase (EC 4.1.1.48). Genes: trpC (MPSYJ_38770, A0A7I7MEE0)
  1-(2-carboxyphenylamino)-1-deoxy-D-ribulose 5-phosphate + H(+) = (1S,2R)-1-C-(indol-3-yl)glycerol 3-phosphate + CO2 + H2O [RHEA:23476]
Step 5 of 5: tryptophan synthase (EC 4.2.1.20). Genes: trpA (MPSYJ_38750, A0A7I7MDP0), trpB (MPSYJ_38760, A0A7I7ME12)
  (1S,2R)-1-C-(indol-3-yl)glycerol 3-phosphate + L-serine = D-glyceraldehyde 3-phosphate + L-tryptophan + H2O [RHEA:10532]
